Organism: Sporisorium graminicola. Proteins placed by automatic annotation (unreviewed entries).

Sub-pathway: 2-hydroxy-3-oxobutyl phosphate from D-ribulose 5-phosphate
Step 1 of 1: 3,4-dihydroxy-2-butanone-4-phosphate synthase (EC 4.1.99.12). Genes: EX895_003721 (A0A4U7KRG0)
  D-ribulose 5-phosphate = (2S)-2-hydroxy-3-oxobutyl phosphate + formate + H(+) [RHEA:18457]

Sub-pathway: riboflavin from 2-hydroxy-3-oxobutyl phosphate and 5-amino-6-(D-ribitylamino)uracil
Step 1 of 2: 6,7-dimethyl-8-ribityllumazine synthase (EC 2.5.1.78). Genes: EX895_002492 (A0A4U7KV26)
  (2S)-2-hydroxy-3-oxobutyl phosphate + 5-amino-6-(D-ribitylamino)uracil = 6,7-dimethyl-8-(1-D-ribityl)lumazine + phosphate + 2 H2O + H(+) [RHEA:26152]

Pathway: riboflavin biosynthesis (cofactor biosynthesis) in Sporisorium graminicola.
